Organism: Saccharum spontaneum
Source: MapMan bin assignment (PLAZA 5.0)

Genes assigned to this bin (3):
- Sspon.03G0039140-1C
- Sspon.08G0006990-1A
- Sspon.08G0006990-3C

MapMan bin: RNA biosynthesis > RNA polymerase II-dependent transcription > transcription elongation > regulatory protein (MINIYO)
Identifier: 15.3.5.5
Parent bin: RNA biosynthesis > RNA polymerase II-dependent transcription > transcription elongation
